Pentose phosphate pathway in gamma proteobacterium HdN1

Genome GCA_000198515.1 (Gammaproteobacteria); 4 of 8 orthologous groups present.

- Rpe, Ribulose-5-phosphate 3-epimerase (COG0036; EC 5.1.3.1): HDN1F_20950 (CBL45678.1, 223 aa)
- RpiA, Ribose 5-phosphate isomerase A (COG0120; EC 5.3.1.6): HDN1F_01180 (CBL43701.1, 219 aa)
- TktA, Transketolase (COG0021; EC 2.2.1.1): HDN1F_36460 (CBL47229.1, 664 aa)
- TalB, Transaldolase (COG0176; EC 2.2.1.2): HDN1F_33830 (CBL46966.1, 327 aa)
Not found in this genome: Zwf (COG0364), Pgl (COG0363), Gnd (COG0362), RpiB (COG0698)
